(R)-mevalonate degradation in Flagellimonas maritima

Class: Metabolic intermediate metabolism. Proteins placed by automatic annotation (unreviewed entries).

Sub-pathway: (S)-3-hydroxy-3-methylglutaryl-CoA from (R)-mevalonate
Step 1 of 1: hydroxymethylglutaryl-CoA reductase (EC 1.1.1.88). Genes: mvaA (HME9304_01002, A0A2Z4LQD7)
  (R)-mevalonate + 2 NAD(+) + CoA = (3S)-3-hydroxy-3-methylglutaryl-CoA + 2 NADH + 2 H(+) [RHEA:14833]
